A KEGG organism pathway
Organism: Cutibacterium granulosum (Prokaryotes > Bacteria > Actinomycetota > Cutibacterium)
Projected from a reference pathway through KEGG orthologs, so not all of it need apply to this organism.

Reaction sequence 1 (genes listed for only part of it):
Step 1: Acetyl-CoA + Oxaloacetate <=> Citrate. Citrate + CoA <=> Acetyl-CoA + H2O + Oxaloacetate (R00351, EC 2.3.3.1). Catalysed by citrate synthase: gltA2_2 (4412665_01540), gltA2_1 (4412665_00392).
Step 2: Citrate <=> cis-Aconitate. Citrate <=> cis-Aconitate + H2O (R01325, EC 4.2.1.3). Catalysed by aconitate hydratase: acnA (4412665_01244).
Step 3: cis-Aconitate <=> Isocitrate. Isocitrate <=> cis-Aconitate + H2O (R01900, EC 4.2.1.3). Catalysed by aconitate hydratase: acnA.
Step 4: Isocitrate => Glyoxylate. Reaction R00479. No gene is listed for this step.
Step 5: Acetyl-CoA + Glyoxylate => (S)-Malate. Reaction R00472 or R00473 then R10612. No gene is listed for this step.
Step 6: (S)-Malate <=> Oxaloacetate. (S)-Malate + NAD+ <=> Oxaloacetate + NADH + H+ (R00342, EC 1.1.1.37). Catalysed by malate dehydrogenase: mdh (4412665_00730).

Reaction sequence 2:
Step 1: Propanoyl-CoA => (S)-Methylmalonyl-CoA. ATP + Propanoyl-CoA + HCO3- <=> ADP + Orthophosphate + (S)-Methylmalonyl-CoA (R01859, EC 6.4.1.3). Catalysed by propionyl-CoA carboxylase beta subunit: accD5 (4412665_01714); acetyl-CoA/propionyl-CoA/long-chain acyl-CoA carboxylase, biotin carboxylase, biotin carboxyl carrier protein: accC (4412665_01721).
Step 2: (S)-Methylmalonyl-CoA => (R)-Methylmalonyl-CoA. (R)-Methylmalonyl-CoA <=> (S)-Methylmalonyl-CoA (R02765, EC 5.1.99.1). Catalysed by methylmalonyl-CoA/ethylmalonyl-CoA epimerase: 4412665_01386.
Step 3: (R)-Methylmalonyl-CoA <=> Succinyl-CoA (R00833, EC 5.4.99.2). Catalysed by methylmalonyl-CoA mutase: mutA (4412665_00913), mutB (4412665_00914).

Further reactions:
* (2S)-Ethylmalonyl-CoA <=> (2R)-Ethylmalonyl-CoA (R09979, EC 5.1.99.1). Catalysed by methylmalonyl-CoA/ethylmalonyl-CoA epimerase: 4412665_01386.
* 2-Phosphoglycolate => Glycolate. 2-Phosphoglycolate + H2O <=> Glycolate + Orthophosphate (R01334, EC 3.1.3.18). Catalysed by phosphoglycolate phosphatase: 4412665_00896.
* Hydrogen peroxide => Oxygen. 2 Hydrogen peroxide <=> Oxygen + 2 H2O (R00009, EC 1.11.1.6). Catalysed by catalase: katA (4412665_01353).
* Glycine => L-Serine. 5,10-Methylenetetrahydrofolate + Glycine + H2O <=> Tetrahydrofolate + L-Serine (R00945, EC 2.1.2.1). Catalysed by glycine hydroxymethyltransferase: glyA (4412665_00711).
* Hydroxypyruvate => D-Glycerate. D-Glycerate + NAD+ <=> Hydroxypyruvate + NADH + H+ (R01388, EC 1.1.1.26). Catalysed by glyoxylate reductase: 4412665_00364.
* Glycine => Ammonia. Glycine + Tetrahydrofolate + NAD+ <=> 5,10-Methylenetetrahydrofolate + Ammonia + CO2 + NADH + H+ (R01221, EC 1.4.1.27). Catalysed by glycine cleavage system P protein (glycine dehydrogenase): gcvP (4412665_01793); dihydrolipoyl dehydrogenase: lpd (4412665_01290); glycine cleavage system T protein (aminomethyltransferase): gcvT (4412665_01791); glycine cleavage system H protein: gcvH (4412665_01792).
* 2-Oxoglutarate + Glyoxylate => 2-Hydroxy-3-oxoadipate. 2-Hydroxy-3-oxoadipate + CO2 <=> 2-Oxoglutarate + Glyoxylate (R00474, EC 2.2.1.5). Catalysed by multifunctional 2-oxoglutarate metabolism enzyme: kgd (4412665_01416).
* Glycolate <=> Glyoxylate. Glycolate + NAD+ <=> Glyoxylate + NADH + H+ (R00717, EC 1.1.1.26). Catalysed by glyoxylate reductase: 4412665_00364.
* L-Glutamate => L-Glutamine. ATP + L-Glutamate + Ammonia <=> ADP + Orthophosphate + L-Glutamine (R00253, EC 6.3.1.2). Catalysed by glutamine synthetase: glnA_1 (4412665_00960), glnA_2 (4412665_00965).
* D-Glycerate => 2-Phospho-D-glycerate. D-Glycerate + ATP <=> 2-Phospho-D-glycerate + ADP (R08572, EC 2.7.1.165). Catalysed by glycerate 2-kinase: 4412665_00994.
* 4-Hydroxy-2-oxoglutarate <=> Pyruvate + Glyoxylate (R00470, EC 4.1.3.42). Catalysed by 2-dehydro-3-deoxyphosphogluconate aldolase / (4S)-4-hydroxy-2-oxoglutarate aldolase: 4412665_00615.
* N-Formylderivatives => Formate. 10-Formyltetrahydrofolate + H2O <=> Formate + Tetrahydrofolate (R00944, EC 3.5.1.10). Catalysed by formyltetrahydrofolate deformylase: purU (4412665_00731).

Compounds on the reference map, across all species:
Oxygen; CO2; Ammonia; Pyruvate; Acetyl-CoA; L-Glutamate; 2-Oxoglutarate; Hydrogen peroxide; Acetate; Oxaloacetate; Glycine; Succinate; Glyoxylate; Formate; L-Glutamine; L-Serine; Succinyl-CoA; Propanoyl-CoA; Glycerone phosphate; Butanoyl-CoA; (S)-Malate; Citrate; Glycolate; Hydroxypyruvate; 3-Phospho-D-glycerate; Oxalate; D-Glycerate; Glycolaldehyde; Isocitrate; Oxalyl-CoA; Acetoacetyl-CoA; cis-Aconitate; meso-Tartaric acid; 2-Phospho-D-glycerate; (S)-Methylmalonyl-CoA; Formyl-CoA; Crotonoyl-CoA; Pentanoyl-CoA; (R,R)-Tartaric acid; Dihydroxyfumarate; 2-Phosphoglycolate; 4-Hydroxy-2-oxoglutarate; 2-Hydroxy-3-oxopropanoate; D-Ribulose 1,5-bisphosphate; (R)-Methylmalonyl-CoA; Ethylene glycol; Mesaconate; 3-Ethylmalate; 3-Oxalomalate; 3-Propylmalate; Formyl phosphate; 2-Hydroxy-3-oxoadipate; 2-Hydroxy-3-oxosuccinate; trans-2,3-Epoxysuccinate; (R)-3-Hydroxybutanoyl-CoA; L-threo-3-Methylaspartate; L-Malyl-CoA; L-erythro-3-Methylmalyl-CoA; 2-Methylfumaryl-CoA; N-Formylderivatives; (2S)-Ethylmalonyl-CoA; (2S)-Methylsuccinyl-CoA; (2R)-Ethylmalonyl-CoA; D-Ribulose 1-phosphate

Name of this pathway: Glyoxylate and dicarboxylate metabolism - Cutibacterium granulosum
KEGG pathway cgrn00630
Class: Metabolism > Carbohydrate metabolism

Modules complete in this genome:
* Glycine cleavage system (M00621)

Related pathways:
* Glycolysis / Gluconeogenesis; Citrate cycle (TCA cycle); Pentose phosphate pathway; Ascorbate and aldarate metabolism; Purine metabolism; Alanine, aspartate and glutamate metabolism; Glycine, serine and threonine metabolism; Pyruvate metabolism; Carbon fixation by Calvin cycle; Vitamin B6 metabolism; Nitrogen metabolism
